Organism: Lupinus albus
Source: MapMan bin assignment (PLAZA 5.0)

Genes assigned to this bin (6):
Lalb_Chr04g0253441, Lalb_Chr07g0184181, Lalb_Chr10g0101661, Lalb_Chr12g0202911, Lalb_Chr17g0343731, Lalb_Chr23g0272721

MapMan bin: Cytoskeleton organisation > microtubular network > microtubule dynamics > cortical microtubule organisation > Exocyst complex recruiting factor (VETH)
Identifier: 20.1.5.4.1
Parent bin: Cytoskeleton organisation > microtubular network > microtubule dynamics > cortical microtubule organisation
